Polyketide sugar unit biosynthesis - Salegentibacter mishustinae
KEGG pathway smis00523
Organism: Salegentibacter mishustinae (Prokaryotes > Bacteria > Bacteroidota > Salegentibacter)
Derived from the reference map by orthology, which does not show that the pathway is active here.
Class: Metabolism > Metabolism of terpenoids and polyketides

dTDP-L-Rha biosynthesis, Glc-1P => dTDP-L-Rha (module M00793, complete in this genome)
1. D-Glucose 1-phosphate => dTDP-glucose. dTTP + D-Glucose 1-phosphate <=> Diphosphate + dTDP-glucose (R02328, EC 2.7.7.24). Catalysed by glucose-1-phosphate thymidylyltransferase: LDL76_05580, rfbA (LDL76_16145).
2. dTDP-glucose => dTDP-4-oxo-6-deoxy-D-glucose. dTDP-glucose <=> dTDP-4-oxo-6-deoxy-D-glucose + H2O (R06513, EC 4.2.1.46). Catalysed by dTDP-glucose 4,6-dehydratase: LDL76_05015, rfbB (LDL76_16150).
3. dTDP-4-oxo-6-deoxy-D-glucose <=> dTDP-4-dehydro-beta-L-rhamnose (R06514, EC 5.1.3.13). Catalysed by dTDP-4-dehydrorhamnose 3,5-epimerase: rfbC (LDL76_05025).
4. dTDP-4-dehydro-beta-L-rhamnose => dTDP-L-rhamnose. dTDP-L-rhamnose + NADP+ <=> dTDP-4-dehydro-beta-L-rhamnose + NADPH + H+ (R02777, EC 1.1.1.133). Catalysed by dTDP-4-dehydrorhamnose reductase: rfbD (LDL76_05020).

Compounds on the reference map, across all species
D-Glucose 1-phosphate; dTDP-4-dehydro-beta-L-rhamnose; dTDP-glucose; dTDP-6-deoxy-beta-L-talose; dTDP-L-rhamnose; dTDP-4-amino-4,6-dideoxy-D-glucose; dTDP-D-glucuronate; dTDP-3,4-dioxo-2,6-dideoxy-D-glucose; dTDP-D-fucose; dTDP-4-dimethylamino-4,6-dideoxy-5-C-methyl-D-allose; dTDP-4-oxo-5-C-methyl-L-rhamnose; dTDP-4-amino-4,6-dideoxy-5-C-methyl-D-allose; dTDP-4-oxo-6-deoxy-D-glucose; dTDP-3-oxo-6-deoxy-D-glucose; dTDP-3-oxo-4,6-dideoxy-D-glucose; dTDP-3-amino-3,4,6-trideoxy-D-glucose; dTDP-D-desosamine; dTDP-6-deoxy-D-allose; dTDP-3-methyl-4-oxo-2,6-dideoxy-L-allose; dTDP-L-mycarose; Maltol; dTDP-L-megosamine; dTDP-L-olivose; dTDP-L-oleandrose; dTDP-4-oxo-2,6-dideoxy-D-glucose; dTDP-3-amino-3,6-dideoxy-D-glucose; dTDP-4-oxo-6-deoxy-D-allose; dTDP-4-oxo-2,6-dideoxy-L-mannose; dTDP-4-oxo-2,6-dideoxy-D-allose; dTDP-D-mycaminose; dTDP-3-amino-2,3,6-trideoxy-4-keto-D-glucose; dTDP-5-dimethyl-L-lyxose; dTDP-3-oxo-2,6-dideoxy-D-glucose; dTDP-2,6-dideoxy-D-kanosamine; dTDP-D-angolosamine; dTDP-4-oxo-2,3,6-trideoxy-D-glucose; dTDP-4-amino-2,3,4,6-tetradeoxy-D-glucose; dTDP-D-forosamine; dTDP-3-methyl-4-oxo-2,6-dideoxy-D-glucose; dTDP-3-amino-3,6-dideoxy-alpha-D-galactopyranose; dTDP-3-dimethylamino-3,6-dideoxy-alpha-D-galactopyranose; dTDP-3-dehydro-6-deoxy-alpha-D-galactopyranose; dTDP-3-acetamido-3,6-dideoxy-alpha-D-galactopyranose; dTDP-alpha-D-fucofuranose; dTDP-3-O-methyl-4-oxo-2,6-dideoxy-L-mannose; dTDP-3-N,N-dimethylamino-2,3,6-trideoxy-4-keto-D-glucose; dTDP-3-N,N-dimethylamino-4-oxo-2,3,6-trideoxy-L-allose; dTDP-4-hydroxyamino-4,6-dideoxy-alpha-D-glucose; dTDP-4-deoxy-4-thio-alpha-D-digitoxose; dTDP-3-O-methyl-beta-L-rhamnose; dTDP-4-oxo-alpha-D-xylose; dTDP-4-oxo-2-deoxy-alpha-D-pentos-2-ene; dTDP-4-oxo-2-deoxy-beta-L-xylose; dTDP-4-amino-2,4-dideoxy-beta-L-xylose; dTDP-4-methylamino-2,4-dideoxy-beta-L-xylose; dTDP-4-ethylamino-3-O-methyl-2,4-dideoxy-L-threo-pentopyranose; dTDP-3-methyl-4-oxo-alpha-D-ribopyranose; dTDP-madurosamine

Modules complete in this genome
- dTDP-L-Rha biosynthesis, Glc-1P => dTDP-L-Rha (M00793)

Related pathways
- Novobiocin biosynthesis; Amino sugar and nucleotide sugar metabolism; Streptomycin biosynthesis
